One subsystem of AGORA2 Corynebacterium provencense DSM 101074, a genome-scale metabolic model of Corynebacterium provencense DSM 101074, version 2.01: 56 reactions and 39 genes.

1. Adenylate Kinase, EC 2.7.4.3
   AMP + ATP <=> 2 ADP  (cytosol)
   Genes: BN3906_RS03570

2. adenylate kinase (Inorganic triphosphate), EC 2.7.4.3
   AMP + triphosphate(5-) <=> ADP + Diphosphate  (cytosol)
   Genes: BN3906_RS03570

3. Adenylate Cyclase, EC 4.6.1.1
   ATP => 3,5-cyclic AMP(1-) + Diphosphate  (cytosol)
   Genes: BN3906_RS10380

4. ADPribose Diphosphatase, EC 3.6.1.13
   ADPribose + H2O => AMP + 2 H+ + alpha-D-Ribose 5-phosphate  (cytosol)
   Genes: BN3906_RS09180

5. Ap4A Hydrolase, Asymmetrically, EC 3.6.1.17
   P(1),P(4)-bis(5-adenosyl) tetraphosphate(4-) + H2O => AMP + ATP + 2 H+  (cytosol)
   Genes: BN3906_RS08640

6. 3, 5-Bisphosphate Nucleotidase, EC 3.1.3.7, 3.1.3.97
   H2O + adenosine 3,5-bismonophosphate(4-) => AMP + phosphate  (cytosol)
   Genes: BN3906_RS13570

7. Cytidylate Kinase (CMP), EC 2.7.4.14, 2.7.4.25
   ATP + CMP <=> ADP + CDP  (cytosol)
   Genes: BN3906_RS09210

8. Nucleoside-Diphosphate Kinase (ATP:CDP), EC 2.7.4.6
   ATP + CDP <=> ADP + CTP  (cytosol)
   Genes: BN3906_RS04830

9. Nucleoside triphosphate pyrophosphorylase (ctp), EC 3.6.1.65, 3.6.1.8, 3.6.1.9
   CTP + H2O => CMP + H+ + Diphosphate  (cytosol)
   Genes: BN3906_RS01880

10. Ribonucleoside-Diphosphate Reductase (CDP), EC 1.17.4.1
   CDP + Reduced thioredoxin => dCDP + H2O + Oxidized thioredoxin  (cytosol)
   Genes: (BN3906_RS06740 or BN3906_RS09970) and (BN3906_RS06725 or BN3906_RS09960) and (BN3906_RS09955 or BN3906_RS06735)

11. Cytidylate Kinase (dCMP), EC 2.7.4.13, 2.7.4.14, 2.7.4.25
   ATP + dCMP <=> ADP + dCDP  (cytosol)
   Genes: BN3906_RS09210

12. Nucleoside-Diphosphate Kinase (ATP:dCDP), EC 2.7.4.6
   ATP + dCDP <=> ADP + dCTP  (cytosol)
   Genes: BN3906_RS04830

13. Deoxyuridine Phosphorylase, EC 2.4.2.1, 2.4.2.2, 2.4.2.3, 2.4.2.4
   Deoxyuridine + phosphate <=> 2-Deoxy-D-ribose 1-phosphate + uracil  (cytosol)
   Genes: BN3906_RS02690

14. Inosine hydrolase, EC 3.2.2.8
   H2O + Inosine => Hypoxanthine + D-ribose  (cytosol)
   Genes: BN3906_RS07560 or BN3906_RS05200

15. hypoxanthine dehydrogenase, EC 1.17.1.4
   H2O + Hypoxanthine + NAD+ => H+ + NADH + Xanthine  (cytosol)
   Genes: BN3906_RS05045 or BN3906_RS05040 or BN3906_RS11070

16. Purine-Nucleoside Phosphorylase (Xanthosine), EC 2.4.2.-, 2.4.2.1
   phosphate + xanthosine <=> alpha-D-Ribose 1-phosphate + Xanthine  (cytosol)
   Genes: BN3906_RS02690

17. Purine-Nucleoside Phosphorylase (Adenosine), EC 2.4.2.1
   Adenosine + phosphate <=> Adenine + alpha-D-Ribose 1-phosphate  (cytosol)
   Genes: BN3906_RS02690

18. Nucleoside-Diphosphate Kinase (ATP:GDP), EC 2.7.4.6
   ATP + GDP <=> ADP + GTP  (cytosol)
   Genes: BN3906_RS04830

19. Nucleoside-Diphosphate Kinase (ATP:UDP), EC 2.7.4.6
   ATP + UDP <=> ADP + UTP  (cytosol)
   Genes: BN3906_RS04830

20. CTP Synthase (NH3), EC 6.3.4.2
   ATP + Ammonium + UTP => ADP + CTP + 2 H+ + phosphate  (cytosol)
   Genes: BN3906_RS09175

21. Nucleoside triphosphate pyrophosphorylase (utp), EC 3.6.1.8, 3.6.1.9
   H2O + UTP => H+ + Diphosphate + UMP  (cytosol)
   Genes: BN3906_RS01880

22. UMP Kinase, EC 2.7.4.14, 2.7.4.22, 2.7.4.4
   ATP + UMP <=> ADP + UDP  (cytosol)
   Genes: BN3906_RS00635

23. Nucleoside-Diphosphate Kinase (ATP:IDP), EC 2.7.4.6
   ATP + IDP(3-) <=> ADP + ITP(3-)  (cytosol)
   Genes: BN3906_RS04830

24. Nucleoside Triphosphate Pyrophosphorylase (ITP), EC 3.6.1.-, 3.6.1.8, 3.6.1.9
   H2O + ITP(3-) => H+ + IMP + Diphosphate  (cytosol)
   Genes: BN3906_RS10040

25. Adenylosuccinate Synthase, EC 6.3.4.4
   L-aspartate + GTP + IMP => N6-(1,2-Dicarboxyethyl)-AMP + GDP + 2 H+ + phosphate  (cytosol)
   Genes: BN3906_RS07525

26. IMP Dehydrogenase, EC 1.1.1.205
   H2O + IMP + NAD+ => H+ + NADH + Xanthosine 5-phosphate  (cytosol)
   Genes: BN3906_RS02995 or BN3906_RS02990

27. GMP Synthase, EC 6.3.5.2
   ATP + L-glutamine + H2O + Xanthosine 5-phosphate => AMP + L-glutamate + GMP + 2 H+ + Diphosphate  (cytosol)
   Genes: BN3906_RS02980 or BN3906_RS02980

28. Guanylate Kinase (GMP:ATP), EC 2.7.4.8
   ATP + GMP <=> ADP + GDP  (cytosol)
   Genes: BN3906_RS11895

29. guanylate kinase (GMPdATP), EC 2.7.4.8
   dATP + GMP <=> dADP + GDP  (cytosol)
   Genes: BN3906_RS11895

30. Nucleoside-Diphosphate Kinase (ATP:dADP), EC 2.7.4.6
   ATP + dADP <=> ADP + dATP  (cytosol)
   Genes: BN3906_RS04830

31. ATP:AMP Phosphotransferase Ec:2.7.4.11
   ATP + dAMP(2-) <=> ADP + dADP  (cytosol)
   Genes: BN3906_RS03570

32. 5-Nucleotidase (GMP), EC 3.1.3.5
   GMP + H2O => Guanosine + phosphate  (cytosol)
   Genes: BN3906_RS04205 or BN3906_RS01830

33. Guanosine ribohydrolase, EC 3.2.2.1
   Guanosine + H2O => Guanine + D-ribose  (cytosol)
   Genes: BN3906_RS05200 or BN3906_RS07560

34. 5-Nucleotidase (XMP), EC 3.1.3.5
   H2O + Xanthosine 5-phosphate => phosphate + xanthosine  (cytosol)
   Genes: BN3906_RS01830 or BN3906_RS04205

35. Xanthosine hydrolase, EC 3.2.2.8
   H2O + xanthosine => D-ribose + Xanthine  (cytosol)
   Genes: BN3906_RS05200 or BN3906_RS07560

36. 5-Nucleotidase (dAMP), EC 3.1.3.5, 3.1.3.89
   dAMP(2-) + H2O => 2-deoxyadenosine + phosphate  (cytosol)
   Genes: BN3906_RS01830 or BN3906_RS04205

37. Deoxyadenosine Deaminase, EC 3.5.4.4
   2-deoxyadenosine + H2O + H+ => Deoxyinosine + Ammonium  (cytosol)
   Genes: BN3906_RS02795

38. nucleoside-triphosphatase (GTP), EC 3.6.1.15, 3.6.1.5, 3.6.5.1
   GTP + H2O => GDP + H+ + phosphate  (cytosol)
   Genes: BN3906_RS02450

39. Nucleoside Triphosphate Pyrophosphorylase (dITP), EC 3.6.1.-, 3.6.1.66
   dITP(4-) + H2O => 2-deoxyinosine 5-phosphate(2-) + H+ + Diphosphate  (cytosol)
   Genes: BN3906_RS10040

40. Nucleoside Triphosphate Pyrophosphorylase (XTP), EC 3.6.1.19
   H2O + XTP => H+ + Diphosphate + Xanthosine 5-phosphate  (cytosol)
   Genes: BN3906_RS10040

41. Nucleoside triphosphate pyrophosphorylase (atp), EC 3.6.1.8, 3.6.1.9
   ATP + H2O => AMP + H+ + Diphosphate  (cytosol)
   Genes: BN3906_RS01880

42. guanosine-3,5-bis(diphosphate) 3-diphosphatase, EC 3.1.7.2
   H2O + Guanosine 3,5-bis(diphosphate) => GDP + Diphosphate  (cytosol)
   Genes: BN3906_RS11715

43. Ribonucleoside-Diphosphate Reductase (ADP), EC 1.17.4.1
   ADP + Reduced thioredoxin => dADP + H2O + Oxidized thioredoxin  (cytosol)
   Genes: (BN3906_RS09955 or BN3906_RS06735) and (BN3906_RS06740 or BN3906_RS09970) and (BN3906_RS09960 or BN3906_RS06725)

44. Ribonucleoside-Diphosphate Reductase (GDP), EC 1.17.4.1
   GDP + Reduced thioredoxin => dGDP + H2O + Oxidized thioredoxin  (cytosol)
   Genes: ((BN3906_RS06735 or BN3906_RS09955) and (BN3906_RS09960 or BN3906_RS06725) and (BN3906_RS06740 or BN3906_RS09970)) or (BN3906_RS08430 or BN3906_RS08670)

45. Deoxyguanylate Kinase (dGMP:ATP), EC 2.7.4.12, 2.7.4.13, 2.7.4.8
   ATP + dGMP <=> ADP + dGDP  (cytosol)
   Genes: BN3906_RS11895

46. Nucleoside-Diphosphate Kinase (ATP:dGDP), EC 2.7.4.6
   ATP + dGDP <=> ADP + dGTP  (cytosol)
   Genes: BN3906_RS04830

47. Nucleoside triphosphate pyrophosphorylase (dgtp), EC 3.6.1.-, 3.6.1.19, 3.6.1.9
   dGTP + H2O => dGMP + H+ + Diphosphate  (cytosol)
   Genes: BN3906_RS01880

48. 5-Nucleotidase (dGMP), EC 3.1.3.5, 3.1.3.89
   dGMP + H2O => Deoxyguanosine + phosphate  (cytosol)
   Genes: BN3906_RS04205 or BN3906_RS01830

49. Ribonucleoside-Diphosphate Reductase (UDP), EC 1.17.4.1
   Reduced thioredoxin + UDP => dUDP + H2O + Oxidized thioredoxin  (cytosol)
   Genes: (BN3906_RS06740 or BN3906_RS09970) and (BN3906_RS06725 or BN3906_RS09960) and (BN3906_RS09955 or BN3906_RS06735)

50. Nucleoside-Diphosphate Kinase (ATP:dUDP), EC 2.7.4.6
   ATP + dUDP <=> ADP + dUTP  (cytosol)
   Genes: BN3906_RS04830

51. ATP:dUMP Phosphotransferase, EC 3.2.1.18
   ATP + dUMP <=> ADP + dUDP  (cytosol)
   Genes: BN3906_RS02500

52. Sulfate Adenylyltransferase, EC 2.7.7.4
   ATP + H+ + sulfate => 5-adenylyl sulfate(2-) + Diphosphate  (cytosol)
   Genes: BN3906_RS07715 or BN3906_RS07720

53. Thymidylate Synthase, EC 2.1.1.45
   dUMP + 5,10-Methylenetetrahydrofolate => 7,8-Dihydrofolate + dTMP  (cytosol)
   Genes: BN3906_RS13540

54. DTMP Kinase, EC 2.7.4.12, 2.7.4.13, 2.7.4.9
   ATP + dTMP => ADP + dTDP  (cytosol)
   Genes: BN3906_RS02500

55. Nucleoside-Diphosphate Kinase (ATP:dTDP), EC 2.7.4.6
   ATP + dTDP <=> ADP + dTTP  (cytosol)
   Genes: BN3906_RS04830

56. Nucleoside triphosphate pyrophosphorylase (dttp), EC 3.6.1.19
   dTTP + H2O => dTMP + H+ + Diphosphate  (cytosol)
   Genes: BN3906_RS01880

Subsystem: Nucleotide interconversion